EMBL GEMs Bacillus coahuilensis m4 4: Tyrosine metabolism
Organism: Bacillus coahuilensis m4 4
5 reactions and 2 genes.
The model file names no subsystems; reactions are grouped by the subsystem or pathway that their identifiers have in BiGG, VMH, KEGG or MetaCyc, so a group may be only a fragment of its pathway.

1. 4 Hydroxyphenylpyruvateoxygen oxidoreductase (34HPPOR), EC 1.13.11.27
   3-(4-Hydroxyphenyl)pyruvate + O2 => CO2 + Homogentisate  (cytosol)
   Genes: WP_010171291.1

2. Homogentisateoxygen 1 2 oxidoreductase  decyclizing (HGNTOR), EC 1.13.11.5
   O2 + Homogentisate => H+ + 4 Maleylacetoacetate  (cytosol)

3. Maleylacetoacetate isomerase (MACACI), EC 5.2.1.2
   4 Maleylacetoacetate => 4 Fumarylacetoacetate  (cytosol)

4. Fumarylacetoacetase (FUMAC), EC 3.7.1.2
   H2O + 4 Fumarylacetoacetate => Acetoacetate + Fumarate + H+  (cytosol)

5. 2-hydroxyhepta-2,4-diene-1,7-dioate isomerase (HHDDI)
   2-Hydroxyhepta-2-4-dienedioate <=> 2-Oxohept-3-ene-1,7-dioate  (cytosol)
   Genes: WP_010171297.1